One subsystem of EMBL GEMs Rugamonas rubra ATCC 43154, a genome-scale metabolic model of Rugamonas rubra ATCC 43154: 4 reactions and 4 genes.
The model file names no subsystems; reactions are grouped by the subsystem or pathway that their identifiers have in BiGG, VMH, KEGG or MetaCyc, so a group may be only a fragment of its pathway.

1. Glycine C acetyltransferase  irreversible, EC 2.3.1.37
   L-2-Amino-3-oxobutanoate + CoA => Acetyl-CoA + Glycine  (cytosol)
   Genes: WP_093390349.1

2. HSDx, EC 1.1.1.3
   L-Homoserine + NAD+ <=> L-Aspartate 4-semialdehyde + H+ + NADH  (cytosol)
   Genes: WP_093387918.1

3. L-allo-Threonine Aldolase, EC 4.1.2.5
   L-Allo-threonine => Acetaldehyde + Glycine  (cytosol)
   Genes: WP_093388330.1 or WP_093390122.1

4. Threonine aldolase, EC 4.1.2.5
   L-Threonine => Acetaldehyde + Glycine  (cytosol)
   Genes: WP_093388330.1 or WP_093390122.1

Genes: WP_093390349.1, WP_093387918.1, WP_093388330.1, WP_093390122.1

Subsystem: Glycine, serine, alanine, and threonine metabolism